Urea cycle in Cohaesibacter gelatinilyticus

Class: Nitrogen metabolism. Proteins placed by automatic annotation (unreviewed entries).

Sub-pathway: L-ornithine and urea from L-arginine
Step 1 of 1: arginase (EC 3.5.3.1). Genes: SAMN06265368_3854 (A0A285PGC5)
  L-arginine + H2O = urea + L-ornithine [RHEA:20569]
